L-proline degradation into L-glutamate in Mycolicibacterium fallax

Class: Amino-acid degradation. Proteins placed by automatic annotation (unreviewed entries).

Sub-pathway: L-glutamate from L-proline
Step 1 of 2: proline dehydrogenase (EC 1.5.5.2). Genes: AWC04_01435 (A0A1X1RM42)
  L-proline + a quinone = (S)-1-pyrroline-5-carboxylate + a quinol + H(+) [RHEA:23784]
Step 2 of 2: L-glutamate gamma-semialdehyde dehydrogenase (EC 1.2.1.88). Genes: AWC04_01440 (A0A1X1RM93)
  L-glutamate 5-semialdehyde + NAD(+) + H2O = L-glutamate + NADH + 2 H(+) [RHEA:30235]
